IMP biosynthesis via de novo pathway in Leptospira gomenensis

Class: Purine metabolism. Proteins placed by automatic annotation (unreviewed entries).

Sub-pathway: IMP from 5-formamido-1-(5-phospho-D-ribosyl)imidazole-4-carboxamide
Step 1 of 1: IMP cyclohydrolase (EC 3.5.4.10); phosphoribosylaminoimidazolecarboxamide formyltransferase (EC 2.1.2.3). Genes: purH (EHQ17_01005, A0A5F1YFI2)
  IMP + H2O = 5-formamido-1-(5-phospho-D-ribosyl)imidazole-4-carboxamide [RHEA:18445]
  (6R)-10-formyltetrahydrofolate + 5-amino-1-(5-phospho-beta-D-ribosyl)imidazole-4-carboxamide = 5-formamido-1-(5-phospho-D-ribosyl)imidazole-4-carboxamide + (6S)-5,6,7,8-tetrahydrofolate [RHEA:22192]

Sub-pathway: N(1)-(5-phospho-D-ribosyl)glycinamide from 5-phospho-alpha-D-ribose 1-diphosphate
Step 1 of 2: amidophosphoribosyltransferase (EC 2.4.2.14). Genes: purF (EHQ17_19120, A0A5F1YPN3)
  5-phospho-beta-D-ribosylamine + L-glutamate + diphosphate = 5-phospho-alpha-D-ribose 1-diphosphate + L-glutamine + H2O [RHEA:14905]
Step 2 of 2: phosphoribosylamine--glycine ligase (EC 6.3.4.13). Genes: purD (EHQ17_03990, A0A5F1YDT6)
  5-phospho-beta-D-ribosylamine + glycine + ATP = N(1)-(5-phospho-beta-D-ribosyl)glycinamide + ADP + phosphate + H(+) [RHEA:17453]

Sub-pathway: N(2)-formyl-N(1)-(5-phospho-D-ribosyl)glycinamide from N(1)-(5-phospho-D-ribosyl)glycinamide (10-formyl THF route)
Step 1 of 1: phosphoribosylglycinamide formyltransferase 1 (EC 2.1.2.2). Genes: purN (EHQ17_01010, A0A5F1YFM0)
  N(1)-(5-phospho-beta-D-ribosyl)glycinamide + (6R)-10-formyltetrahydrofolate = N(2)-formyl-N(1)-(5-phospho-beta-D-ribosyl)glycinamide + (6S)-5,6,7,8-tetrahydrofolate + H(+) [RHEA:15053]

Sub-pathway: N(2)-formyl-N(1)-(5-phospho-D-ribosyl)glycinamide from N(1)-(5-phospho-D-ribosyl)glycinamide (formate route)
Step 1 of 1: phosphoribosylglycinamide formyltransferase 2 (EC 6.3.1.21). Genes: purT (EHQ17_17840, A0A5F1Y6U6)
  N(1)-(5-phospho-beta-D-ribosyl)glycinamide + formate + ATP = N(2)-formyl-N(1)-(5-phospho-beta-D-ribosyl)glycinamide + ADP + phosphate + H(+) [RHEA:24829]

Sub-pathway: 5-amino-1-(5-phospho-D-ribosyl)imidazole from N(2)-formyl-N(1)-(5-phospho-D-ribosyl)glycinamide
Step 1 of 2: phosphoribosylformylglycinamidine synthase (EC 6.3.5.3). Genes: purL (EHQ17_16490, A0A5F1Y6P3), purS (EHQ17_09250, A0A5F1YHW8)
  N(2)-formyl-N(1)-(5-phospho-beta-D-ribosyl)glycinamide + L-glutamine + ATP + H2O = 2-formamido-N(1)-(5-O-phospho-beta-D-ribosyl)acetamidine + L-glutamate + ADP + phosphate + H(+) [RHEA:17129]
Step 1 of 2: phosphoribosylformylglycinamidine synthase (EC 6.3.5.3); glutaminase (EC 3.5.1.2). Genes: purQ (EHQ17_09245, A0A5F1YB56)
  N(2)-formyl-N(1)-(5-phospho-beta-D-ribosyl)glycinamide + L-glutamine + ATP + H2O = 2-formamido-N(1)-(5-O-phospho-beta-D-ribosyl)acetamidine + L-glutamate + ADP + phosphate + H(+) [RHEA:17129]
  L-glutamine + H2O = L-glutamate + NH4(+) [RHEA:15889]
Step 2 of 2: phosphoribosylformylglycinamidine cyclo-ligase (EC 6.3.3.1). Genes: purM (EHQ17_08335, A0A5F1YK17)
  2-formamido-N(1)-(5-O-phospho-beta-D-ribosyl)acetamidine + ATP = 5-amino-1-(5-phospho-beta-D-ribosyl)imidazole + ADP + phosphate + H(+) [RHEA:23032]

Sub-pathway: 5-amino-1-(5-phospho-D-ribosyl)imidazole-4-carboxylate from 5-amino-1-(5-phospho-D-ribosyl)imidazole (N5-CAIR route)
Step 1 of 2: 5-(carboxyamino)imidazole ribonucleotide synthase (EC 6.3.4.18). Genes: purK (EHQ17_16350, A0A5F1Y6Z1)
  5-amino-1-(5-phospho-beta-D-ribosyl)imidazole + hydrogencarbonate + ATP = 5-carboxyamino-1-(5-phospho-D-ribosyl)imidazole + ADP + phosphate + 2 H(+) [RHEA:19317]
Step 2 of 2: 5-(carboxyamino)imidazole ribonucleotide mutase (EC 5.4.99.18). Genes: purE (EHQ17_16355, A0A5F1Y6L0)
  5-carboxyamino-1-(5-phospho-D-ribosyl)imidazole + H(+) = 5-amino-1-(5-phospho-D-ribosyl)imidazole-4-carboxylate [RHEA:13193]

Sub-pathway: 5-amino-1-(5-phospho-D-ribosyl)imidazole-4-carboxamide from 5-amino-1-(5-phospho-D-ribosyl)imidazole-4-carboxylate
Step 1 of 2: phosphoribosylaminoimidazolesuccinocarboxamide synthase (EC 6.3.2.6). Genes: purC (EHQ17_09255, A0A5F1YJ78)
  5-amino-1-(5-phospho-D-ribosyl)imidazole-4-carboxylate + L-aspartate + ATP = (2S)-2-[5-amino-1-(5-phospho-beta-D-ribosyl)imidazole-4-carboxamido]succinate + ADP + phosphate + 2 H(+) [RHEA:22628]
Step 2 of 2: adenylosuccinate lyase (EC 4.3.2.2). Genes: EHQ17_04125 (A0A5F1YDR2)
  (2S)-2-[5-amino-1-(5-phospho-beta-D-ribosyl)imidazole-4-carboxamido]succinate = 5-amino-1-(5-phospho-beta-D-ribosyl)imidazole-4-carboxamide + fumarate [RHEA:23920]
  N(6)-(1,2-dicarboxyethyl)-AMP = fumarate + AMP [RHEA:16853]
